Pyruvate metabolism - Borreliella americana
KEGG pathway bame00620
Organism: Borreliella americana (Prokaryotes > Bacteria > Spirochaetota > Borreliella)
Genes are placed on KEGG's reference pathway by orthology. The organism may not use every step.
Class: Metabolism > Carbohydrate metabolism

Phosphate acetyltransferase-acetate kinase pathway, acetyl-CoA => acetate (module M00579, complete in this genome)
Step 1: Acetyl-CoA <=> Acetyl phosphate. Acetyl-CoA + Orthophosphate <=> CoA + Acetyl phosphate (R00230, EC 2.3.1.8). Catalysed by phosphate acetyltransferase: pta (QIA01_02930).
Step 2: Acetyl phosphate <=> Acetate. ATP + Acetate <=> ADP + Acetyl phosphate (R00315, EC 2.7.2.1). Catalysed by acetate kinase: QIA01_03120.

Further reactions
* Phosphoenolpyruvate => Pyruvate. ATP + Pyruvate <=> ADP + Phosphoenolpyruvate (R00200, EC 2.7.1.40). Catalysed by pyruvate kinase: pyk (QIA01_01705).
* Acetyl phosphate => Acetate. Acetyl phosphate + H2O <=> Acetate + Orthophosphate (R00317, EC 3.6.1.7). Catalysed by acylphosphatase: QIA01_04260.
* Acetyl-CoA => Acetoacetyl-CoA. 2 Acetyl-CoA <=> CoA + Acetoacetyl-CoA (R00238, EC 2.3.1.9). Catalysed by acetyl-CoA C-acetyltransferase: QIA01_00535.
* Phosphoenolpyruvate => Pyruvate. Nucleoside triphosphate + Pyruvate <=> NDP + Phosphoenolpyruvate (R02320, EC 2.7.1.40). Catalysed by pyruvate kinase: pyk.
* (S)-Lactate <=> Pyruvate. (S)-Lactate + NAD+ <=> Pyruvate + NADH + H+ (R00703, EC 1.1.1.27). Catalysed by L-lactate dehydrogenase: QIA01_00425.

Modules complete in this genome
* Phosphate acetyltransferase-acetate kinase pathway, acetyl-CoA => acetate (M00579)
